Nucleotide metabolism

Organism: Ipomoea triloba
Source: Plant Reactome R-ITR-5655149; GO: nucleotide metabolic process (GO:0009117)

Inferred computationally, by protein orthology, from the curated rice pathway; names of forms and residue numbers follow that pathway's proteins.

Parent pathway: Metabolism and regulation
Child pathways:
- PRPP biosynthesis I
- Ureide biosynthesis

Members (sub-pathways included) (8): LOC115995580, LOC115995677, LOC115996815, LOC116000078, LOC116003532, LOC116003533, LOC116025150, LOC116028402